Organism: Paenarthrobacter aurescens TC1. Proteins placed by automatic annotation (unreviewed entries).

Sub-pathway: isopentenyl diphosphate from 1-deoxy-D-xylulose 5-phosphate
Step 2 of 6: 2-C-methyl-D-erythritol 4-phosphate cytidylyltransferase (EC 2.7.7.60). Genes: ispD (AAur_0898, A1R380)
  2-C-methyl-D-erythritol 4-phosphate + CTP + H(+) = 4-CDP-2-C-methyl-D-erythritol + diphosphate [RHEA:13429]
Step 4 of 6: 2-C-methyl-D-erythritol 2,4-cyclodiphosphate synthase (EC 4.6.1.12). Genes: ispF (AAur_0899, A1R381)
  4-CDP-2-C-methyl-D-erythritol 2-phosphate = 2-C-methyl-D-erythritol 2,4-cyclic diphosphate + CMP [RHEA:23864]

Pathway: isopentenyl diphosphate biosynthesis via DXP pathway (isoprenoid biosynthesis) in Paenarthrobacter aurescens TC1.
